Pyruvate oxidation in Egicoccus halophilus EGI 80432

Genome GCF_004300825.1 (Actinomycetota); 8 of 10 orthologous groups present.

- AcoB, Pyruvate/2-oxoglutarate/acetoin dehydrogenase complex, dehydrogenase (E1) component, beta subunit (COG0022; EC 1.2.4.1): ELR47_RS04830 (WP_205745449.1, 758 aa), ELR47_RS14920 (WP_130650602.1, 323 aa)
- AceF, Pyruvate/2-oxoglutarate dehydrogenase complex, dihydrolipoamide acyltransferase (E2) component (COG0508; EC 2.3.1.12): ELR47_RS11300 (WP_130649989.1, 620 aa), ELR47_RS11305 (WP_229730601.1, 504 aa), ELR47_RS14915 (WP_130650601.1, 510 aa), ELR47_RS17485 (WP_130651040.1, 1212 aa)
- PorA, Pyruvate:ferredoxin oxidoreductase or related 2-oxoacid:ferredoxin oxidoreductase, alpha subunit (COG0674; EC 1.2.7.1): ELR47_RS11855 (WP_130650083.1, 640 aa)
- PorB, Pyruvate:ferredoxin oxidoreductase or related 2-oxoacid:ferredoxin oxidoreductase, beta subunit (COG1013; EC 1.2.7.1): ELR47_RS11850 (WP_130650082.1, 340 aa)
- PorG, Pyruvate:ferredoxin oxidoreductase or related 2-oxoacid:ferredoxin oxidoreductase, gamma subunit (COG1014; EC 1.2.7.1): ELR47_RS11855 (WP_130650083.1, 640 aa)
- AcoA, TPP-dependent pyruvate or acetoin dehydrogenase subunit alpha (COG1071; EC 1.2.4.1): ELR47_RS04830 (WP_205745449.1, 758 aa), ELR47_RS14925 (WP_205745292.1, 367 aa)
- PflD, Pyruvate-formate lyase (COG1882; EC 2.3.1.54): ELR47_RS08685 (WP_130649542.1, 748 aa)
- AceE, Pyruvate dehydrogenase complex, dehydrogenase (E1) component (COG2609; EC 1.2.4.1): ELR47_RS00695 (WP_130651143.1, 921 aa)
Not found in this genome: PorD (COG1144), PDC1 (COG3961)
